Glycolysis in Gordonia otitidis NBRC 100426

Class: Carbohydrate degradation. Proteins placed by automatic annotation (unreviewed entries).

Sub-pathway: D-glyceraldehyde 3-phosphate and glycerone phosphate from D-glucose
Step 2 of 4: glucose-6-phosphate isomerase (EC 5.3.1.9). Genes: pgi (GOOTI_108_00080, H5TLQ8)
  alpha-D-glucose 6-phosphate = beta-D-fructose 6-phosphate [RHEA:11816]
Step 3 of 4: 6-phosphofructokinase (EC 2.7.1.11). Genes: pfkA (GOOTI_162_00400, H5TPP1)
  beta-D-fructose 6-phosphate + ATP = beta-D-fructose 1,6-bisphosphate + ADP + H(+) [RHEA:16109]
Step 4 of 4: fructose-bisphosphate aldolase (EC 4.1.2.13). Genes: fbaA (GOOTI_098_00350, H5TL75)
  beta-D-fructose 1,6-bisphosphate = D-glyceraldehyde 3-phosphate + dihydroxyacetone phosphate [RHEA:14729]

Sub-pathway: D-glyceraldehyde 3-phosphate from glycerone phosphate
Step 1 of 1: triose-phosphate isomerase (EC 5.3.1.1). Genes: tpiA (GOOTI_177_00040, H5TQC3)
  D-glyceraldehyde 3-phosphate = dihydroxyacetone phosphate [RHEA:18585]

Sub-pathway: pyruvate from D-glyceraldehyde 3-phosphate
Step 2 of 5: phosphoglycerate kinase (EC 2.7.2.3). Genes: pgk (GOOTI_177_00050, H5TQC4)
  (2R)-3-phosphoglycerate + ATP = (2R)-3-phospho-glyceroyl phosphate + ADP [RHEA:14801]
Step 3 of 5: phosphoglycerate mutase (2,3-diphosphoglycerate-dependent) (EC 5.4.2.11); phosphoglycerate mutase (2,3-diphosphoglycerate-independent) (EC 5.4.2.12). Genes: gpmA (GOOTI_170_00150, H5TPZ0)
  (2R)-2-phosphoglycerate = (2R)-3-phosphoglycerate [RHEA:15901]
Step 4 of 5: phosphopyruvate hydratase (EC 4.2.1.11). Genes: eno (GOOTI_080_00210, H5TJV0)
  (2R)-2-phosphoglycerate = phosphoenolpyruvate + H2O [RHEA:10164]
Step 5 of 5: pyruvate kinase (EC 2.7.1.40). Genes: pyk (GOOTI_184_00200, H5TQS0)
  pyruvate + ATP = phosphoenolpyruvate + ADP + H(+) [RHEA:18157]
